Glycine, serine and threonine metabolism in Methanococcoides burtonii DSM 6242
Subsystem of KBase model GCF_000013725.1, a genome-scale metabolic model of Methanococcoides burtonii DSM 6242. It holds 13 reactions and 13 genes.
The model file names no subsystems; reactions are grouped by the subsystem or pathway that their identifiers have in BiGG, VMH, KEGG or MetaCyc, so a group may be only a fragment of its pathway.

1. dihydrolipoylprotein:NAD+ oxidoreductase (rxn06493_c0), EC 1.8.1.4
   NAD + Dihydrolipolprotein <=> NADH + H+ + Lipoylprotein  (cytosol)
   Genes: MBUR_RS09235

2. ATP:L-aspartate 4-phosphotransferase (rxn00337_c0), EC 2.7.2.4
   ATP + L-Aspartate <=> ADP + 4-Phospho-L-aspartate  (cytosol)
   Genes: MBUR_RS10250

3. L-Aspartate-4-semialdehyde:NADP+ oxidoreductase (phosphorylating) (rxn01643_c0), EC 1.2.1.11
   NADPH + H+ + 4-Phospho-L-aspartate => NADP + Phosphate + L-Aspartate4-semialdehyde  (cytosol)
   Genes: MBUR_RS01925

4. L-Homoserine:NAD+ oxidoreductase (rxn01301_c0), EC 1.1.1.3
   NAD + L-Homoserine <=> NADH + H+ + L-Aspartate4-semialdehyde  (cytosol)
   Genes: MBUR_RS05590

5. L-Homoserine:NADP+ oxidoreductase (rxn01302_c0), EC 1.1.1.3
   NADP + L-Homoserine <=> NADPH + H+ + L-Aspartate4-semialdehyde  (cytosol)
   Genes: MBUR_RS05590

6. 3-Phospho-D-glycerate:NAD+ 2-oxidoreductase (rxn01101_c0), EC 1.1.1.95
   NAD + 3-Phosphoglycerate <=> NADH + H+ + 3-Phosphonooxypyruvate  (cytosol)
   Genes: serA and MBUR_RS08230

7. 3-Phosphoserine:2-oxoglutarate aminotransferase (rxn02914_c0), EC 2.6.1.52
   L-Glutamate + 3-Phosphonooxypyruvate => 2-Oxoglutarate + phosphoserine  (cytosol)

8. O-phospho-L-serine phosphohydrolase (rxn00420_c0), EC 3.1.3.3
   H2O + phosphoserine => Phosphate + L-Serine  (cytosol)
   Genes: MBUR_RS12620 and MBUR_RS04795 and serB

9. 5,10-Methylenetetrahydrofolate:glycine hydroxymethyltransferase (rxn00692_c0), EC 2.1.2.1
   H2O + Glycine + 5-10-Methylenetetrahydrofolate <=> L-Serine + Tetrahydrofolate  (cytosol)
   Genes: glyA

10. L-serine hydro-lyase [adding 1-C-(indol-3-yl)glycerol 3-phosphate; L-tryptophan and glyceraldehyde-3-phosphate-forming] (rxn01964_c0), EC 4.2.1.20
   L-Serine + Indoleglycerol phosphate => H2O + L-Tryptophan + Glyceraldehyde3-phosphate  (cytosol)
   Genes: trpB and trpA

11. Succinyl-CoA:glycine C-succinyl-transferase(decarboxylating) (rxn00599_c0), EC 2.3.1.37
   CoA + CO2 + 5-Aminolevulinate => Glycine + H+ + Succinyl-CoA  (cytosol)

12. ATP:L-homoserine O-phosphotransferase (rxn01300_c0), EC 2.7.1.39
   ATP + L-Homoserine => ADP + H+ + O-Phospho-L-homoserine  (cytosol)

13. O-phospho-L-homoserine phosphate-lyase (adding water;L-threonine-forming) (rxn01069_c0), EC 4.2.3.1, 4.2.99.2
   H2O + O-Phospho-L-homoserine => Phosphate + L-Threonine  (cytosol)
   Genes: thrC